Mannose type O-glycan biosynthesis - Rothia mucilaginosa
KEGG pathway rmu00515
Organism: Rothia mucilaginosa (Prokaryotes > Bacteria > Actinomycetota > Rothia)
Genes are placed on KEGG's reference pathway by orthology. The organism may not use every step.
Class: Metabolism > Glycan biosynthesis and metabolism

Reactions
- Dolichyl phosphate D-mannose + [Protein]-L-serine => (Man)1 (Ser/Thr)1. Dolichyl phosphate D-mannose + [Protein]-L-serine <=> Dolichyl phosphate + G13027 (R07620, EC 2.4.1.109). Catalysed by dolichyl-phosphate-mannose-protein mannosyltransferase: RMDY18_16040.
